Pathway: Xylene degradation - Pseudomonas lalucatii
KEGG pathway plau00622
Organism: Pseudomonas lalucatii (Prokaryotes > Bacteria > other Gammaproteobacteria > Pseudomonas)
Projected from a reference pathway through KEGG orthologs, so not all of it need apply to this organism.
Only part of this genome's gene assignments is listed here.
Class: Metabolism > Xenobiotics biodegradation and metabolism

Catechol meta-cleavage, catechol => acetyl-CoA / 4-methylcatechol => propanoyl-CoA (module M00569, complete in this genome):
1) Catechol => 2-Hydroxymuconate semialdehyde. Catechol + Oxygen <=> 2-Hydroxymuconate semialdehyde (R00816, EC 1.13.11.2). Catalysed by catechol 2,3-dioxygenase: I0D68_00665.
2) 2-Hydroxymuconate semialdehyde => 2-Hydroxymuconate. Reaction R02762.
3) 2-Hydroxymuconate <=> gamma-Oxalocrotonate (R03966, EC 5.3.2.6). Catalysed by 4-oxalocrotonate tautomerase: dmpI (I0D68_00630).
4) gamma-Oxalocrotonate => 2-Hydroxy-2,4-pentadienoate. gamma-Oxalocrotonate <=> 2-Hydroxy-2,4-pentadienoate + CO2 (R02602, EC 4.1.1.77). Catalysed by 2-oxo-3-hexenedioate decarboxylase: dmpH (I0D68_00635).
Alternative to steps 2-4: 2-Hydroxymuconate semialdehyde => 2-Hydroxy-2,4-pentadienoate. 2-Hydroxy-2,4-pentadienoate + Formate <=> 2-Hydroxymuconate semialdehyde + H2O (R02604, EC 3.7.1.9). Catalysed by 2-hydroxymuconate-semialdehyde hydrolase: I0D68_00655, I0D68_15085.
5) 2-Hydroxy-2,4-pentadienoate => 4-Hydroxy-2-oxopentanoate. 2-Hydroxy-2,4-pentadienoate + H2O <=> 4-Hydroxy-2-oxopentanoate (R02601, EC 4.2.1.80). Catalysed by 2-oxopent-4-enoate/cis-2-oxohex-4-enoate hydratase: dmpE (I0D68_00650), I0D68_06180, dmpE (I0D68_15095).
6) 4-Hydroxy-2-oxopentanoate => Pyruvate + Acetaldehyde. Acetaldehyde + Pyruvate <=> 4-Hydroxy-2-oxopentanoate (R00750, EC 4.1.3.39). Catalysed by 4-hydroxy 2-oxovalerate aldolase: dmpG (I0D68_15115); 4-hydroxy-2-oxovalerate/4-hydroxy-2-oxohexanoate aldolase: dmpG (I0D68_06170).
7) Acetaldehyde <=> Acetyl-CoA. Acetaldehyde + CoA + NAD+ <=> Acetyl-CoA + NADH + H+ (R00228, EC 1.2.1.10). Catalysed by acetaldehyde dehydrogenase: I0D68_15110.
8) New starting compound: 4-Methylcatechol => 2-Hydroxy-5-methyl-cis,cis-muconic semialdehyde. 4-Methylcatechol + Oxygen <=> 2-Hydroxy-5-methyl-cis,cis-muconic semialdehyde (R05295, EC 1.13.11.2). Catalysed by catechol 2,3-dioxygenase: I0D68_00665.
9) 2-Hydroxy-5-methyl-cis,cis-muconic semialdehyde => 2-Hydroxy-5-methyl-cis,cis-muconate. Reaction R05353.
10) 2-Hydroxy-5-methyl-cis,cis-muconate <=> 2-Oxo-5-methyl-cis-muconate (R05389, EC 5.3.2.6). Catalysed by 4-oxalocrotonate tautomerase: dmpI.
11) 2-Oxo-5-methyl-cis-muconate => 2-Hydroxy-cis-hex-2,4-dienoate. 2-Oxo-5-methyl-cis-muconate <=> 2-Hydroxy-cis-hex-2,4-dienoate + CO2 (R05374, EC 4.1.1.77). Catalysed by 2-oxo-3-hexenedioate decarboxylase: dmpH.
Alternative to steps 9-11: 2-Hydroxy-5-methyl-cis,cis-muconic semialdehyde => 2-Hydroxy-cis-hex-2,4-dienoate. 2-Hydroxy-5-methyl-cis,cis-muconic semialdehyde + H2O <=> Formate + 2-Hydroxy-cis-hex-2,4-dienoate (R05865, EC 3.7.1.9). Catalysed by 2-hydroxymuconate-semialdehyde hydrolase: I0D68_00655, I0D68_15085.
12) 2-Hydroxy-cis-hex-2,4-dienoate => 4-Hydroxy-2-oxohexanoic acid. 2-Hydroxy-cis-hex-2,4-dienoate + H2O <=> 4-Hydroxy-2-oxohexanoic acid (R05864, EC 4.2.1.132). Catalysed by 2-oxopent-4-enoate/cis-2-oxohex-4-enoate hydratase: dmpE, I0D68_06180.
13) 4-Hydroxy-2-oxohexanoic acid => Pyruvate + Propanal. Propanal + Pyruvate <=> 4-Hydroxy-2-oxohexanoic acid (R05298, EC 4.1.3.43). Catalysed by 4-hydroxy-2-oxovalerate/4-hydroxy-2-oxohexanoate aldolase: dmpG.
14) Propanal <=> Propanoyl-CoA. Reaction R09097.

Benzoate degradation, benzoate => catechol / methylbenzoate => methylcatechol (module M00551, partly present):
1) Benzoate => (1R,6S)-1,6-Dihydroxycyclohexa-2,4-diene-1-carboxylate. Benzoate + NADH + H+ + Oxygen <=> (1R,6S)-1,6-Dihydroxycyclohexa-2,4-diene-1-carboxylate + NAD+ (R05621, EC 1.14.12.10). Catalysed by benzoate/toluate 1,2-dioxygenase subunit alpha: benA (I0D68_18540); benzoate/toluate 1,2-dioxygenase subunit beta: benB (I0D68_18545).
2) (1R,6S)-1,6-Dihydroxycyclohexa-2,4-diene-1-carboxylate => Catechol. (1R,6S)-1,6-Dihydroxycyclohexa-2,4-diene-1-carboxylate + NAD+ <=> Catechol + NADH + CO2 + H+ (R00813, EC 1.3.1.25). Catalysed by dihydroxycyclohexadiene carboxylate dehydrogenase: I0D68_18555.
3) New starting compound: Toluate => cis-1,2-Dihydroxy-4-methylcyclohexa-3,5-diene-1-carboxylate. Toluate + Oxygen + NADH + H+ <=> cis-1,2-Dihydroxy-4-methylcyclohexa-3,5-diene-1-carboxylate + NAD+ (R05290, EC 1.14.12.-). Catalysed by benzoate/toluate 1,2-dioxygenase subunit alpha: benA; benzoate/toluate 1,2-dioxygenase subunit beta: benB.
4) cis-1,2-Dihydroxy-4-methylcyclohexa-3,5-diene-1-carboxylate => 4-Methylcatechol. cis-1,2-Dihydroxy-4-methylcyclohexa-3,5-diene-1-carboxylate + NAD+ <=> 4-Methylcatechol + CO2 + NADH + H+ (R05292, EC 1.3.1.67). Catalysed by dihydroxycyclohexadiene carboxylate dehydrogenase: I0D68_18555.
5) New starting compound: o-Toluate => 1,2-Dihydroxy-6-methylcyclohexa-3,5-dienecarboxylate. o-Toluate + Oxygen + NADH + H+ <=> 1,2-Dihydroxy-6-methylcyclohexa-3,5-dienecarboxylate + NAD+ (R05428, EC 1.14.12.-). Catalysed by benzoate/toluate 1,2-dioxygenase subunit alpha: benA; benzoate/toluate 1,2-dioxygenase subunit beta: benB.
6) 1,2-Dihydroxy-6-methylcyclohexa-3,5-dienecarboxylate => 2,3-Dihydroxytoluene. 1,2-Dihydroxy-6-methylcyclohexa-3,5-dienecarboxylate + NAD+ <=> 2,3-Dihydroxytoluene + NADH + CO2 + H+ (R05314, EC 1.3.1.68). Catalysed by dihydroxycyclohexadiene carboxylate dehydrogenase: I0D68_18555.
7) New starting compound: m-Methylbenzoate => 1,6-Dihydroxy-5-methylcyclohexa-2,4-dienecarboxylate. m-Methylbenzoate + NADH + Oxygen + H+ <=> 1,6-Dihydroxy-5-methylcyclohexa-2,4-dienecarboxylate + NAD+ (R05665, EC 1.14.12.-). Catalysed by benzoate/toluate 1,2-dioxygenase subunit alpha: benA; benzoate/toluate 1,2-dioxygenase subunit beta: benB.
8) 1,6-Dihydroxy-5-methylcyclohexa-2,4-dienecarboxylate => 2,3-Dihydroxytoluene. 1,6-Dihydroxy-5-methylcyclohexa-2,4-dienecarboxylate + NAD+ <=> 2,3-Dihydroxytoluene + CO2 + NADH + H+ (R05309, EC 1.3.1.-). Catalysed by dihydroxycyclohexadiene carboxylate dehydrogenase: I0D68_18555.

Further reactions:
Toluate => cis-1,2-Dihydroxy-4-methylcyclohexa-3,5-diene-1-carboxylate. Toluate + Oxygen + NADPH + H+ <=> cis-1,2-Dihydroxy-4-methylcyclohexa-3,5-diene-1-carboxylate + NADP+ (R05291, EC 1.14.12.-). Catalysed by benzoate/toluate 1,2-dioxygenase subunit alpha: benA; benzoate/toluate 1,2-dioxygenase subunit beta: benB.
cis-1,2-Dihydroxy-4-methylcyclohexa-3,5-diene-1-carboxylate => 4-Methylcatechol. cis-1,2-Dihydroxy-4-methylcyclohexa-3,5-diene-1-carboxylate + NADP+ <=> 4-Methylcatechol + CO2 + NADPH + H+ (R05293, EC 1.3.1.67). Catalysed by dihydroxycyclohexadiene carboxylate dehydrogenase: I0D68_18555.
2,3-Dihydroxytoluene => 2-Hydroxy-6-keto-2,4-heptadienoate. 2,3-Dihydroxytoluene + Oxygen <=> 2-Hydroxy-6-keto-2,4-heptadienoate (R04089, EC 1.13.11.2). Catalysed by catechol 2,3-dioxygenase: I0D68_00665.

Modules complete in this genome:
Catechol meta-cleavage, catechol => acetyl-CoA / 4-methylcatechol => propanoyl-CoA (M00569)
